beta-Lactam resistance - Litorivicinus lipolyticus
KEGG pathway llp01501
Organism: Litorivicinus lipolyticus (Prokaryotes > Bacteria > other Gammaproteobacteria > Litorivicinus)
Derived from the reference map by orthology, which does not show that the pathway is active here.
Class: Human Diseases > Drug resistance: antimicrobial

## Interactions and regulation (reference wiring, genes placed by orthology)
  Key: -> activation, -| inhibition, => induced expression, =| repressed expression, --- binding, -+- dissociation, ..> indirect effect, -/- lost interaction, ... state change.
  beta-Lactam antibiotics -| GH975_01590 [mrcA]; mrdA; GH975_10360 [ftsI]; GH975_01705 [tolC]/GH975_06180 [tolC]

## Genes
  GH975_01975: hypothetical protein [K01207; EC 3.2.1.52]
  GH975_05950: TetR family transcriptional regulator [K18136]
  GH975_01705: TolC family outer membrane protein [K12340]
  GH975_06180: hypothetical protein [K12340]
  GH975_01590: PBP1A family penicillin-binding protein [K05366; EC 2.4.99.28, 3.4.16.4]
  mrdA (GH975_10885): penicillin-binding protein 2 [K05515; EC 3.4.16.4]
  GH975_10360: penicillin-binding protein 2 [K03587; EC 3.4.16.4]
